Folate Metabolism in Xiangella phaseoli CGMCC 4 7038
Subsystem of EMBL GEMs Xiangella phaseoli CGMCC 4 7038, a genome-scale metabolic model of Xiangella phaseoli CGMCC 4 7038. It holds 13 reactions and 15 genes.
The model file names no subsystems; reactions are grouped by the subsystem or pathway that their identifiers have in BiGG, VMH, KEGG or MetaCyc, so a group may be only a fragment of its pathway.

1. Glycolaldehyde dehydrogenase, EC 1.2.1.21
   Glycolaldehyde + H2O + NAD+ => Glycolate + 2 H+ + NADH  (cytosol)
   Genes: WP_092374051.1 or WP_092376199.1 or WP_092380619.1 or WP_092380767.1

2. Glycine Cleavage System, EC 2.1.2.10
   Glycine + NAD+ + 5,6,7,8-Tetrahydrofolate => CO2 + 5,10-Methylenetetrahydrofolate + NADH + Ammonium  (cytosol)
   Genes: WP_092377364.1

3. Methylenetetrahydrofolate dehydrogenase (NADP), EC 1.5.1.5
   5,10-Methylenetetrahydrofolate + NADP+ <=> 5,10-Methenyltetrahydrofolate + NADPH  (cytosol)
   Genes: WP_092377372.1 or WP_092378357.1

4. Methenyltetrahydrofolate cyclohydrolase, EC 3.5.4.9
   H2O + 5,10-Methenyltetrahydrofolate <=> 10-Formyltetrahydrofolate + H+  (cytosol)
   Genes: WP_092377372.1 or WP_092378357.1

5. Tetrahydrofolate aminomethyltransferase, EC 2.1.2.10
   H2O + 5,10-Methenyltetrahydrofolate => 5-Formyltetrahydrofolate + H+  (cytosol)
   Genes: WP_092380109.1

6. Aminomethyltransferase, EC 2.1.2.10
   5-Formyltetrahydrofolate + H+ => H2O + 5,10-Methenyltetrahydrofolate  (cytosol)
   Genes: WP_092382287.1

7. 5 formethyltetrahydrofolate cyclo ligase, EC 6.3.3.2
   5-Formyltetrahydrofolate + ATP => ADP + 5,10-Methenyltetrahydrofolate + Phosphate  (cytosol)
   Genes: WP_092380556.1

8. Methylenetetrahydrofolate dehydrogenase  NAD, EC 1.5.1.15
   5,10-Methylenetetrahydrofolate + NAD+ => 5,10-Methenyltetrahydrofolate + NADH  (cytosol)
   Genes: WP_092378357.1 or WP_092381640.1

9. 5,10-methylenetetrahydrofolate reductase (NADH), EC 1.5.1.20
   2 H+ + 5,10-Methylenetetrahydrofolate + NADH => 5-Methyltetrahydrofolate + NAD+  (cytosol)
   Genes: WP_092382351.1

10. 5,10-methylenetetrahydrofolate reductase (NADH), EC 1.5.1.20
   H+ + 5,10-Methylenetetrahydrofolate + NADH => 5-Methyltetrahydrofolate + NAD+  (cytosol)
   Genes: WP_092382351.1

11. 5 10 methylenetetrahydrofolatereductase  NADPH, EC 1.5.1.20
   2 H+ + 5,10-Methylenetetrahydrofolate + NADPH => 5-Methyltetrahydrofolate + NADP+  (cytosol)
   Genes: WP_092382351.1

12. 2-amino-4-hydroxy-6-hydroxymethyldihydropteridine diphosphokinase
   ATP + 2 Amino 4 hydroxy 6 hydroxymethyl 7 8 dihydropteridine => AMP + H+ + 2 Amino 4 hydroxy 6 hydroxymethyl 7 8 dihydropteridine diphosphate  (cytosol)
   Genes: WP_092382622.1

13. Dihydropteroate synthase, EC 2.5.1.15
   4-Aminobenzoate + 2 Amino 4 hydroxy 6 hydroxymethyl 7 8 dihydropteridine diphosphate => Dihydropteroate + Diphosphate  (cytosol)
   Genes: WP_092380507.1 or WP_092382717.1